Organism: Oryza sativa Japonica Group
Source: MapMan bin assignment (MapMan store resource 541)

Component APC4 (1):
LOC4330947

Component APC5 (1):
- LOC4352845 (anaphase-promoting complex subunit 5)

MapMan bin: Cell division > cell cycle organisation > metaphase to anaphase transition > Anaphase-Promoting Complex/Cyclosome (APC/C)-dependent ubiquitination > APC/C E3 ubiquitin protein ligase complex > platform subcomplex
Identifier: 13.2.4.1.1.1
Parent bin: Cell division > cell cycle organisation > metaphase to anaphase transition > Anaphase-Promoting Complex/Cyclosome (APC/C)-dependent ubiquitination > APC/C E3 ubiquitin protein ligase complex
Child terms with annotated genes: Cell division > cell cycle organisation > metaphase to anaphase transition > Anaphase-Promoting Complex/Cyclosome (APC/C)-dependent ubiquitination > APC/C E3 ubiquitin protein ligase complex > platform subcomplex > component APC4 (1); Cell division > cell cycle organisation > metaphase to anaphase transition > Anaphase-Promoting Complex/Cyclosome (APC/C)-dependent ubiquitination > APC/C E3 ubiquitin protein ligase complex > platform subcomplex > component APC5 (1)
